Organism: Paenibacillus agilis. Proteins placed by automatic annotation (unreviewed entries).

Sub-pathway: phosphatidylglycerol from CDP-diacylglycerol
Step 1 of 2: CDP-diacylglycerol--glycerol-3-phosphate 1-phosphatidyltransferase (EC 2.7.8.5). Genes: pgsA (FPZ44_13145, A0A559J207)
  a CDP-1,2-diacyl-sn-glycerol + sn-glycerol 3-phosphate = a 1,2-diacyl-sn-glycero-3-phospho-(1'-sn-glycero-3'-phosphate) + CMP + H(+) [RHEA:12593]

Not placed at a step:
Other members. Genes: FPZ44_16980 (A0A559IPJ6)

Pathway: phosphatidylglycerol biosynthesis (phospholipid metabolism) in Paenibacillus agilis.
